One subsystem of EMBL GEMs Pseudomonas fuscovaginae LMG 2158, a genome-scale metabolic model of Pseudomonas fuscovaginae LMG 2158: 10 reactions and 16 genes.
The model file names no subsystems; reactions are grouped by the subsystem or pathway that their identifiers have in BiGG, VMH, KEGG or MetaCyc, so a group may be only a fragment of its pathway.

reaction | equation | compartment | EC | gene rule | PMID
Glycolaldehyde dehydrogenase | Glycolaldehyde + H2O + Nicotinamide adenine dinucleotide => Glycolate + 2 H+ + Nicotinamide adenine dinucleotide - reduced | cytosol | 1.2.1.21 | WP_019362349.1 or WP_019362891.1 or WP_019363217.1 | -
2-amino-4-hydroxy-6-hydroxymethyldihydropteridine diphosphokinase | ATP + 2 Amino 4 hydroxy 6 hydroxymethyl 7 8 dihydropteridine => AMP + H+ + 2 Amino 4 hydroxy 6 hydroxymethyl 7 8 dihydropteridine diphosphate | cytosol | - | folK | -
Dihydropteroate synthase | 4-Aminobenzoate + 2 Amino 4 hydroxy 6 hydroxymethyl 7 8 dihydropteridine diphosphate => Dihydropteroate + Diphosphate | cytosol | 2.5.1.15 | WP_026007526.1 | -
Aminomethyltransferase | 5-Formyltetrahydrofolate + H+ => H2O + 5,10-Methenyltetrahydrofolate | cytosol | 2.1.2.10 | WP_019360264.1 | -
Methenyltetrahydrofolate cyclohydrolase | H2O + 5,10-Methenyltetrahydrofolate <=> 10-Formyltetrahydrofolate + H+ | cytosol | 3.5.4.9 | folD or WP_019361010.1 | -
Formyltetrahydrofolate deformylase | 10-Formyltetrahydrofolate + H2O => Formate + H+ + 5,6,7,8-Tetrahydrofolate | cytosol | 3.5.1.10 | purU or WP_010452011.1 or purU | -
Glycine Cleavage System | Glycine + Nicotinamide adenine dinucleotide + 5,6,7,8-Tetrahydrofolate => CO2 + 5,10-Methylenetetrahydrofolate + Nicotinamide adenine dinucleotide - reduced + Ammonium | cytosol | 2.1.2.10 | WP_010449066.1 and gcvH and WP_010452886.1 and WP_081354395.1 | -
Methylenetetrahydrofolate dehydrogenase (NADP) | 5,10-Methylenetetrahydrofolate + Nicotinamide adenine dinucleotide phosphate <=> 5,10-Methenyltetrahydrofolate + Nicotinamide adenine dinucleotide phosphate - reduced | cytosol | 1.5.1.5 | folD or WP_019361010.1 | -
Tetrahydrofolate aminomethyltransferase | H2O + 5,10-Methenyltetrahydrofolate => 5-Formyltetrahydrofolate + H+ | cytosol | 2.1.2.10 | WP_081354503.1 | -
5 10 methylenetetrahydrofolatereductase  NADPH | 2 H+ + 5,10-Methylenetetrahydrofolate + Nicotinamide adenine dinucleotide phosphate - reduced => 5-Methyltetrahydrofolate + Nicotinamide adenine dinucleotide phosphate | cytosol | 1.5.1.20 | WP_019362675.1 | -

Genes: WP_026007526.1, WP_019360264.1, purU, WP_010452011.1, WP_019362349.1, WP_019362891.1, WP_019363217.1, WP_010449066.1, gcvH, WP_010452886.1, WP_081354395.1, folK, folD, WP_019361010.1, WP_019362675.1, WP_081354503.1

Subsystem: Folate Metabolism